Glycogen biosynthesis in Fusobacterium equinum

Class: Glycan biosynthesis. Proteins placed by automatic annotation (unreviewed entries).

Member: glucose-1-phosphate adenylyltransferase (EC 2.7.7.27). Genes: glgC (HMPREF3206_01047, A0A133NDJ1)
  alpha-D-glucose 1-phosphate + ATP + H(+) = ADP-alpha-D-glucose + diphosphate [RHEA:12120]
Member: starch synthase (EC 2.4.1.21). Genes: glgA (HMPREF3206_01049, A0A133NDM3)
  [(1->4)-alpha-D-glucosyl](n) + ADP-alpha-D-glucose = [(1->4)-alpha-D-glucosyl](n+1) + ADP + H(+) [RHEA:18189]
Other members. Genes: glgB (HMPREF3206_01046, A0A133NDI6)
